PPAR-alpha pathway
Sus scrofa pathway, WikiPathways WP2878
This pathway was inferred from Homo sapiens pathway WP2878.gpml (WP2878_r137752) with a 85.0% conversion rate.
Classified as: peroxisome proliferator-activated receptor signaling pathway

PPAR alpha (also known as NR1C1) is a nuclear receptor that is involved with transcriptional regulation of genes involved in beta-oxidation, metabolism, fatty acid transport, etc.

Proteins on this pathway have targeted assays available via the CPTAC Assay Portal.

Interactions (the order is not curated; it follows the arrows of the diagram):
1. Ligand leads to PPARA
2. PPARA leads to PPRE; Co-activators (PPARA:RXRA:Ligand complex) (with Co-activators, RXRA)

Also drawn, without a connecting line: EHHADH; UGT1A9; KLK15; SCP2; ACAA1; DBI; FABP1; SLC27A1; CYP4A11; APOA1; CPT1A; APOA2; CPT2; APOC3; ACADM; APOA5; PLTP; CYP7A1; CYP8B1; CCND1; NR1H3; CDK1; CDK4; MYC

Genes and proteins (24): PPARA, RXRA, ACAA1, NR1H3, SCP2, CPT1A, APOC3, FABP1, CCND1, PLTP, DBI, APOA2, CPT2, APOA1, ACADM, CDK4, CYP7A1, MYC, SLC27A1, KLK15, APOA5, CDK1, CYP8B1, EHHADH

Metabolites: Ligand (CHEBI:48705)

Diagram labels: TATA box; PPAR alpha target genes; Phase 2 metabolism; peroxisomal beta-oxidation; Fatty acid transport; mitochondrial omega-oxidation; Lipoprotein metabolism; mitochondrial beta-oxidation; Cholesterol catabolism; Hepatocyte proliferation; Other
Literature for components:
- ACAA1: PMID 14999402
- UGT1A9: PMID 21420387, 14999402
- NR1H3: PMID 14999402
- SCP2: PMID 14999402
- CPT1A: PMID 14999402
- APOC3: PMID 14999402
- FABP1: PMID 14999402
- CCND1: PMID 14999402
- PLTP: PMID 14999402
- DBI: PMID 14999402
- APOA2: PMID 14999402
- CPT2: PMID 14999402
- APOA1: PMID 14999402
- CYP4A11: PMID 14999402
- ACADM: PMID 14999402
- CDK4: PMID 14999402
- CYP7A1: PMID 14999402
- MYC: PMID 14999402
- SLC27A1: PMID 14999402
- KLK15: PMID 14999402
- APOA5: PMID 14999402
- CDK1: PMID 14999402
- CYP8B1: PMID 14999402
- EHHADH: PMID 15581595
References:
- Cai Y et al. (2002) The role of hepatocyte RXR alpha in xenobiotic-sensing nuclear receptor-mediated pathways. Eur J Pharm Sci. PMID 11803135
- Wang JC et al. . PMID 15501915
- Tachibana K et al. . PMID 16197558
- Lindsey S et al. . PMID 21226706
- Nilsson S et al. . PMID 21124311
- Mandard S et al. (2004) Peroxisome proliferator-activated receptor alpha target genes. Cell Mol Life Sci. PMID 14999402
- Smoak KA et al. (2004) Mechanisms of glucocorticoid receptor signaling during inflammation. Mech Ageing Dev. PMID 15541765
- Le Vee M et al. (2010) Involvement of aryl hydrocarbon receptor in basal and 2,3,7,8-tetrachlorodibenzo-p-dioxin-induced expression of target genes in primary human hepatocytes. Toxicol In Vitro. PMID 20619336
- Maglich JM et al. (2003) Identification of a novel human constitutive androstane receptor (CAR) agonist and its use in the identification of CAR target genes. J Biol Chem. PMID 12611900
- Weiss C et al. (2008) TCDD deregulates contact inhibition in rat liver oval cells via Ah receptor, JunD and cyclin A. Oncogene. PMID 17952121
- Pascussi JM et al. (2003) The expression of CYP2B6, CYP2C9 and CYP3A4 genes: a tangle of networks of nuclear and steroid receptors. Biochim Biophys Acta. PMID 12573484
- Pavek P et al. (2008) Xenobiotic-induced transcriptional regulation of xenobiotic metabolizing enzymes of the cytochrome P450 superfamily in human extrahepatic tissues. Curr Drug Metab. PMID 18288955
- Willson TM et al. (2002) PXR, CAR and drug metabolism. Nat Rev Drug Discov. PMID 12120277
- Drocourt L et al. (2002) Expression of CYP3A4, CYP2B6, and CYP2C9 is regulated by the vitamin D receptor pathway in primary human hepatocytes. J Biol Chem. PMID 11991950
- Hockley SL et al. (2007) AHR- and DNA-damage-mediated gene expression responses induced by benzo(a)pyrene in human cell lines. Chem Res Toxicol. PMID 17944540
- Marchand A et al. (2005) 2,3,7,8-Tetrachlorodibenzo-p-dioxin induces insulin-like growth factor binding protein-1 gene expression and counteracts the negative effect of insulin. Mol Pharmacol. PMID 15496506
- Jeon MS et al. (2000) The murine IL-2 promoter contains distal regulatory elements responsive to the Ah receptor, a member of the evolutionarily conserved bHLH-PAS transcription factor family. J Immunol. PMID 11120824
- Echchgadda I et al. (2007) The xenobiotic-sensing nuclear receptors pregnane X receptor, constitutive androstane receptor, and orphan nuclear receptor hepatocyte nuclear factor 4alpha in the regulation of human steroid-/bile acid-sulfotransferase. Mol Endocrinol. PMID 17595319
- Weiss C et al. (2005) TCDD induces c-jun expression via a novel Ah (dioxin) receptor-mediated p38-MAPK-dependent pathway. Oncogene. PMID 15897893
- . PMID 12573484
- Han S et al. (2009) Mechanism of vitamin D receptor inhibition of cholesterol 7alpha-hydroxylase gene transcription in human hepatocytes. Drug Metab Dispos. PMID 19106115
- Köhle C et al. (2007) Coordinate regulation of Phase I and II xenobiotic metabolisms by the Ah receptor and Nrf2. Biochem Pharmacol. PMID 17266942
- Rowlands JC et al. (1997) Aryl hydrocarbon receptor-mediated signal transduction. Crit Rev Toxicol. PMID 9099515
- Hariparsad N et al. (2009) Identification of pregnane-X receptor target genes and coactivator and corepressor binding to promoter elements in human hepatocytes. Nucleic Acids Res. PMID 19129222
- Krogsdam AM et al. (2002) Nuclear receptor corepressor-dependent repression of peroxisome-proliferator-activated receptor delta-mediated transactivation. Biochem J. PMID 11903058
- Fijten RR et al. (2013) Pathways for ligand activated nuclear receptors to unravel the genomic responses induced by hepatotoxicants. Curr Drug Metab. PMID 24261707
- Vezina CM et al. (2004) Subchronic exposure to TCDD, PeCDF, PCB126, and PCB153: effect on hepatic gene expression. Environ Health Perspect. PMID 15598615
- Gadaleta RM et al. (2010) Bile acids and their nuclear receptor FXR: Relevance for hepatobiliary and gastrointestinal disease. Biochim Biophys Acta. PMID 20399894
- Handschin C et al. (2005) Regulatory network of lipid-sensing nuclear receptors: roles for CAR, PXR, LXR, and FXR. Arch Biochem Biophys. PMID 15581595
- Xu RX et al. (2004) A structural basis for constitutive activity in the human CAR/RXRalpha heterodimer. Mol Cell. PMID 15610735
- Sugatani J et al. . PMID 11343253
- Echchgadda I et al. (2004) Dehydroepiandrosterone sulfotransferase is a target for transcriptional induction by the vitamin D receptor. Mol Pharmacol. PMID 14978251
- Gao H et al. (2008) Genome-wide identification of estrogen receptor alpha-binding sites in mouse liver. Mol Endocrinol. PMID 17901129
- . PMID 15340055
- Li AC et al. . PMID 15489539
- Bock KW . PMID 21420387
- Timsit YE et al. (2007) CAR and PXR: the xenobiotic-sensing receptors. Steroids. PMID 17284330
- Hashimoto K et al. . PMID 21908933
- Mimura J et al. (2003) Functional role of AhR in the expression of toxic effects by TCDD. Biochim Biophys Acta. PMID 12573486
- Handschin C et al. . PMID 15581595
- Rochette-Egly C et al. (2009) Dynamic and combinatorial control of gene expression by nuclear retinoic acid receptors (RARs). Nucl Recept Signal. PMID 19471584
- Haarmann-Stemmann T et al. (2009) Growth factors, cytokines and their receptors as downstream targets of arylhydrocarbon receptor (AhR) signaling pathways. Biochem Pharmacol. PMID 18848820
- Rodríguez-Sosa M et al. . PMID 16289099